A KEGG organism pathway
Organism: Microbispora hainanensis (Prokaryotes > Bacteria > Actinomycetota > Microbispora)
The steps and any description are KEGG's general ones. This genome's genes are matched to them by orthology.

[Reactions]
- Trinitrotoluene => 4-Hydroxylamino-2,6-dinitrotoluene. Trinitrotoluene + 2 NADPH + 2 H+ <=> 4-Hydroxylamino-2,6-dinitrotoluene + 2 NADP+ + H2O (R08014, EC 1.-.-.-). Catalysed by N-ethylmaleimide reductase: OHB01_14390, OHB01_37780.
- 2,4-Diamino-6-nitrotoluene <=> 2,4-Diamino-6-hydroxylaminotoluene (R08034, EC 1.12.99.6). Catalysed by hydrogenase large subunit: OHB01_14830; hydrogenase small subunit: OHB01_14835.
- Trinitrotoluene => 4-Hydroxylamino-2,6-dinitrotoluene. Trinitrotoluene + 2 NADH + 2 H+ <=> 4-Hydroxylamino-2,6-dinitrotoluene + 2 NAD+ + H2O (R08017, EC 1.-.-.-). Catalysed by N-ethylmaleimide reductase: OHB01_14390, OHB01_37780.
- Trinitrotoluene => 2-Hydroxylamino-4,6-dinitrotoluene. Trinitrotoluene + 2 NADH + 2 H+ <=> 2-Hydroxylamino-4,6-dinitrotoluene + 2 NAD+ + H2O (R08042, EC 1.-.-.-). Catalysed by N-ethylmaleimide reductase: OHB01_14390, OHB01_37780.

This pathway is Nitrotoluene degradation - Microbispora hainanensis.
KEGG pathway mhai00633
Class: Metabolism > Xenobiotics biodegradation and metabolism
